One subsystem of EMBL GEMs Pluralibacter gergoviae FB2, a genome-scale metabolic model of Pluralibacter gergoviae FB2: 291 reactions and 262 genes (part 2 of 2).
The model file names no subsystems; reactions are grouped by the subsystem or pathway that their identifiers have in BiGG, VMH, KEGG or MetaCyc, so a group may be only a fragment of its pathway.

155. Hypoxanthine transport in via proton symport (periplasm)
   H+ [periplasm] + Hypoxanthine [periplasm] -> H+ [cytosol] + Hypoxanthine [cytosol]
   Genes: WP_043082915.1

156. ICITt kt
   H+ [periplasm] + Isocitrate [periplasm] <-> H+ [cytosol] + Isocitrate [cytosol]
   Genes: WP_023285958.1 or tcuC

157. L-idonate transport via proton symport, reversible (periplasm), EC 3.6.3
   H+ [periplasm] + L-Idonate [periplasm] <-> H+ [cytosol] + L-Idonate [cytosol]
   Genes: WP_080732732.1

158. L-isoleucine transport via ABC system (periplasm)
   ATP [cytosol] + H2O [cytosol] + L-Isoleucine [periplasm] -> ADP [cytosol] + H+ [cytosol] + L-Isoleucine [cytosol] + Phosphate [cytosol]
   Genes: (A8H26_RS02075 and WP_043080945.1 and A8H26_RS02090 and A8H26_RS02085) or (livF and WP_043080972.1 and A8H26_RS02285 and WP_043080974.1 and WP_043080977.1)

159. L-isoleucine reversible transport via proton symport (periplasm)
   H+ [periplasm] + L-Isoleucine [periplasm] <-> H+ [cytosol] + L-Isoleucine [cytosol]
   Genes: brnQ

160. Na+/myo-inositol symporter (periplasm)
   Myo-Inositol [periplasm] + Sodium [periplasm] -> Myo-Inositol [cytosol] + Sodium [cytosol]
   Genes: A8H26_RS04350

161. Isethionate transport via ABC system (periplasm)
   ATP [cytosol] + H2O [cytosol] + Isethionic acid [periplasm] -> ADP [cytosol] + H+ [cytosol] + Isethionic acid [cytosol] + Phosphate [cytosol]
   Genes: (WP_043082618.1 and WP_043083634.1 and WP_043084758.1) or (WP_043084758.1 and ssuC and ssuB) or (WP_043085744.1 and WP_043085746.1 and tauA)

162. KDO(2)-lipid IV A transport via ABC system (periplasm)
   ATP [cytosol] + H2O [cytosol] + KDO(2)-lipid IV(A) [cytosol] -> ADP [cytosol] + H+ [cytosol] + Phosphate [cytosol] + KDO(2)-lipid IV(A) [periplasm]
   Genes: WP_043084802.1 or WP_043085608.1

163. L-alanyl-D-glutamate transport in via proton symport (periplasm)
   L-alanine-D-glutamate [periplasm] + H+ [periplasm] -> L-alanine-D-glutamate [cytosol] + H+ [cytosol]
   Genes: WP_043082365.1 or A8H26_RS23515 or WP_043086570.1

164. L-alanyl-L-glutamate transport in via proton symport (periplasm)
   L-alanine-L-glutamate [periplasm] + H+ [periplasm] -> L-alanine-L-glutamate [cytosol] + H+ [cytosol]
   Genes: WP_043082365.1 or A8H26_RS23515 or WP_043086570.1

165. L-leucine transport via ABC system (periplasm)
   ATP [cytosol] + H2O [cytosol] + L-Leucine [periplasm] -> ADP [cytosol] + H+ [cytosol] + L-Leucine [cytosol] + Phosphate [cytosol]
   Genes: (A8H26_RS02075 and WP_043080945.1 and A8H26_RS02090 and A8H26_RS02085) or (livF and WP_043080972.1 and A8H26_RS02285 and WP_043080974.1 and livK) or (livF and WP_043080972.1 and A8H26_RS02285 and WP_043080974.1 and WP_043080977.1)

166. L-leucine reversible transport via proton symport (periplasm)
   H+ [periplasm] + L-Leucine [periplasm] <-> H+ [cytosol] + L-Leucine [cytosol]
   Genes: brnQ

167. Lipoate transport via proton symport (periplasm)
   H+ [periplasm] + Lipoate [periplasm] -> H+ [cytosol] + Lipoate [cytosol]

168. L-lactate reversible transport via proton symport (periplasm)
   H+ [periplasm] + L-Lactate [periplasm] <-> H+ [cytosol] + L-Lactate [cytosol]
   Genes: lldP

169. L-Lyxose transport via proton symport (periplasm)
   H+ [periplasm] + L-Lyxose [periplasm] -> H+ [cytosol] + L-Lyxose [cytosol]
   Genes: WP_043081508.1

170. D-Malate transport via proton symport (2 H) (periplasm)
   2 H+ [periplasm] + D-Malate [periplasm] -> 2 H+ [cytosol] + D-Malate [cytosol]
   Genes: A8H26_RS02910

171. Malate transport via proton symport (2 H) (periplasm)
   2 H+ [periplasm] + L-Malate [periplasm] -> 2 H+ [cytosol] + L-Malate [cytosol]
   Genes: A8H26_RS02910

172. Malate transport via proton symport (3 H) (periplasm)
   3 H+ [periplasm] + L-Malate [periplasm] -> 3 H+ [cytosol] + L-Malate [cytosol]
   Genes: WP_043081007.1 or WP_043081049.1 or A8H26_RS06810

173. Maltose transport via ABC system (periplasm), EC 3.6.3.19
   ATP [cytosol] + H2O [cytosol] + Maltose [periplasm] -> ADP [cytosol] + H+ [cytosol] + Maltose [cytosol] + Phosphate [cytosol]
   Genes: malG and malF and WP_043081658.1 and malK

174. Maltohexaose transport via ABC system (periplasm)
   ATP [cytosol] + H2O [cytosol] + Maltohexaose [periplasm] -> ADP [cytosol] + H+ [cytosol] + Maltohexaose [cytosol] + Phosphate [cytosol]
   Genes: malG and malF and WP_043081658.1 and malK

175. Maltopentaose transport via ABC system (periplasm)
   ATP [cytosol] + H2O [cytosol] + Maltopentaose [periplasm] -> ADP [cytosol] + H+ [cytosol] + Maltopentaose [cytosol] + Phosphate [cytosol]
   Genes: malG and malF and WP_043081658.1 and malK

176. Maltotriose transport via ABC system (periplasm), EC 3.6.3
   ATP [cytosol] + H2O [cytosol] + Maltotriose [periplasm] -> ADP [cytosol] + H+ [cytosol] + Maltotriose [cytosol] + Phosphate [cytosol]
   Genes: malG and malF and WP_043081658.1 and malK

177. Maltotetraose transport via ABC system (periplasm), EC 3.6.3
   ATP [cytosol] + H2O [cytosol] + Maltotetraose [periplasm] -> ADP [cytosol] + H+ [cytosol] + Maltotetraose [cytosol] + Phosphate [cytosol]
   Genes: malG and malF and WP_043081658.1 and malK

178. Mannose-6-phosphate transport via phosphate antiport (periplasm)
   2 Phosphate [cytosol] + D-Mannose 6-phosphate [periplasm] -> D-Mannose 6-phosphate [cytosol] + 2 Phosphate [periplasm]

179. 2-O-alpha-mannosyl-D-glycerate transport via PEP:Pyr PTS (periplasm)
   Phosphoenolpyruvate [cytosol] + 2(alpha-D-Mannosyl)-D-glycerate [periplasm] -> 2(alpha-D-Mannosyl-6-phosphate)-D-glycerate [cytosol] + Pyruvate [cytosol]
   Genes: ptsH and ptsN and ptsI

180. D-mannose transport via PEP:Pyr PTS (periplasm)
   Phosphoenolpyruvate [cytosol] + D-Mannose [periplasm] -> D-Mannose 6-phosphate [cytosol] + Pyruvate [cytosol]
   Genes: ptsH and ptsI and A8H26_RS19240 and WP_043083406.1 and WP_043086541.1

181. Methanol reversible transport via diffusion (periplasm)
   Methanol [periplasm] <-> Methanol [cytosol]
   Genes: none (spontaneous)

182. L-methionine transport via ABC system (periplasm)
   ATP [cytosol] + H2O [cytosol] + L-Methionine [periplasm] -> ADP [cytosol] + H+ [cytosol] + L-Methionine [cytosol] + Phosphate [cytosol]
   Genes: (A8H26_RS09660 and WP_052097927.1) or (metN and A8H26_RS09660 and metQ) or (A8H26_RS02075 and WP_043080945.1 and A8H26_RS02090 and A8H26_RS02085)

183. L-methionine S-oxide transport via ABC system (periplasm)
   ATP [cytosol] + H2O [cytosol] + L-Methionine Sulfoxide [periplasm] -> ADP [cytosol] + H+ [cytosol] + L-Methionine Sulfoxide [cytosol] + Phosphate [cytosol]

184. S-methylmethionine permease (periplasm)
   H+ [periplasm] + S-Methyl-L-methionine [periplasm] -> H+ [cytosol] + S-Methyl-L-methionine [cytosol]
   Genes: WP_043083149.1

185. Mannitol transport via PEP:Pyr PTS (periplasm)
   Phosphoenolpyruvate [cytosol] + D-Mannitol [periplasm] -> D-Mannitol 1-phosphate [cytosol] + Pyruvate [cytosol]
   Genes: ptsH and WP_043081068.1 and ptsI

186. Manganese (Mn+2) transport in via proton symport (periplasm)
   H+ [periplasm] + Mn2+ [periplasm] -> H+ [cytosol] + Mn2+ [cytosol]
   Genes: WP_043082627.1

187. Methanesulfonate transport via ABC system (periplasm)
   ATP [cytosol] + H2O [cytosol] + Methanesulfonate [periplasm] -> ADP [cytosol] + H+ [cytosol] + Methanesulfonate [cytosol] + Phosphate [cytosol]
   Genes: (WP_043082618.1 and WP_043083634.1 and WP_043084758.1) or (WP_043084758.1 and ssuC and ssuB)

188. Nitrogen exchange, diffusion (periplasm)
   Nitrogen [periplasm] <-> Nitrogen [cytosol]

189. Nicotinic acid uptake (periplasm)
   Nicotinate [periplasm] -> Nicotinate [cytosol]

190. NMN permease (periplasm)
   NMN [periplasm] -> NMN [cytosol]
   Genes: WP_043085117.1

191. Nitrate transport via ABC system (periplasm), EC 3.6.3.26
   ATP [cytosol] + H2O [cytosol] + Nitrate [periplasm] -> ADP [cytosol] + H+ [cytosol] + Nitrate [cytosol] + Phosphate [cytosol]
   Genes: WP_043084917.1 and WP_043084920.1

192. Nitrate transport in via proton symport (periplasm)
   H+ [periplasm] + Nitrate [periplasm] -> H+ [cytosol] + Nitrate [cytosol]
   Genes: A8H26_RS10940

193. Oxaloacetate transport via proton symport 2 H  periplasm
   2 H+ [periplasm] + Oxaloacetate [periplasm] -> 2 H+ [cytosol] + Oxaloacetate [cytosol]
   Genes: A8H26_RS02910 or WP_043085017.1

194. Orotate transport via proton symport (2 H) (periplasm)
   2 H+ [periplasm] + Orotate [periplasm] -> 2 H+ [cytosol] + Orotate [cytosol]
   Genes: A8H26_RS02910

195. Phosphatidate transport via ABC system (n-C12:0, periplasm)
   ATP [cytosol] + H2O [cytosol] + 1,2-didodecanoyl-sn-glycerol 3-phosphate [cytosol] -> ADP [cytosol] + H+ [cytosol] + Phosphate [cytosol] + 1,2-didodecanoyl-sn-glycerol 3-phosphate [periplasm]
   Genes: WP_043084802.1 or WP_043085608.1

196. Phosphatidate transport via ABC system (n-C14:0, periplasm)
   ATP [cytosol] + H2O [cytosol] + 1,2-ditetradecanoyl-sn-glycerol 3-phosphate [cytosol] -> ADP [cytosol] + H+ [cytosol] + Phosphate [cytosol] + 1,2-ditetradecanoyl-sn-glycerol 3-phosphate [periplasm]
   Genes: WP_043084802.1 or WP_043085608.1

197. Phosphatidate transport via ABC system (n-C14:1, periplasm)
   ATP [cytosol] + H2O [cytosol] + 1,2-ditetradec-7-enoyl-sn-glycerol 3-phosphate [cytosol] -> ADP [cytosol] + H+ [cytosol] + Phosphate [cytosol] + 1,2-ditetradec-7-enoyl-sn-glycerol 3-phosphate [periplasm]
   Genes: WP_043084802.1 or WP_043085608.1

198. Phosphatidate transport via ABC system (n-C16:0, periplasm)
   ATP [cytosol] + H2O [cytosol] + 1,2-dihexadecanoyl-sn-glycerol 3-phosphate [cytosol] -> ADP [cytosol] + H+ [cytosol] + Phosphate [cytosol] + 1,2-dihexadecanoyl-sn-glycerol 3-phosphate [periplasm]
   Genes: WP_043084802.1 or WP_043085608.1

199. Phosphatidate transport via ABC system (n-C16:1, periplasm)
   ATP [cytosol] + H2O [cytosol] + 1,2-dihexadec-9-enoyl-sn-glycerol 3-phosphate [cytosol] -> ADP [cytosol] + H+ [cytosol] + Phosphate [cytosol] + 1,2-dihexadec-9-enoyl-sn-glycerol 3-phosphate [periplasm]
   Genes: WP_043084802.1 or WP_043085608.1

200. Phosphatidate transport via ABC system (n-C18:0, periplasm)
   ATP [cytosol] + H2O [cytosol] + 1,2-dioctadecanoyl-sn-glycerol 3-phosphate [cytosol] -> ADP [cytosol] + H+ [cytosol] + Phosphate [cytosol] + 1,2-dioctadecanoyl-sn-glycerol 3-phosphate [periplasm]
   Genes: WP_043084802.1 or WP_043085608.1

201. Phosphatidate transport via ABC system (n-C18:1, periplasm)
   ATP [cytosol] + H2O [cytosol] + 1,2-dioctadec-11-enoyl-sn-glycerol 3-phosphate [cytosol] -> ADP [cytosol] + H+ [cytosol] + Phosphate [cytosol] + 1,2-dioctadec-11-enoyl-sn-glycerol 3-phosphate [periplasm]
   Genes: WP_043084802.1 or WP_043085608.1

202. Phenylacetic acid transport via sodium symport MSF
   Sodium [periplasm] + Phenylacetic acid [periplasm] <-> Sodium [cytosol] + Phenylacetic acid [cytosol]

203. Phosphatidylethanolamine transport via ABC system (n-C12:0, periplasm)
   ATP [cytosol] + H2O [cytosol] + Phosphatidylethanolamine (didodecanoyl, n-C12:0) [cytosol] -> ADP [cytosol] + H+ [cytosol] + Phosphate [cytosol] + Phosphatidylethanolamine (didodecanoyl, n-C12:0) [periplasm]
   Genes: WP_043084802.1 or WP_043085608.1

204. Phosphatidylethanolamine transport via ABC system (n-C14:0, periplasm)
   ATP [cytosol] + H2O [cytosol] + Phosphatidylethanolamine (ditetradecanoyl, n-C14:0) [cytosol] -> ADP [cytosol] + H+ [cytosol] + Phosphate [cytosol] + Phosphatidylethanolamine (ditetradecanoyl, n-C14:0) [periplasm]
   Genes: WP_043084802.1 or WP_043085608.1

205. Phosphatidylethanolamine transport via ABC system (n-C14:1, periplasm)
   ATP [cytosol] + H2O [cytosol] + Phosphatidylethanolamine (ditetradec-7-enoyl, n-C14:1) [cytosol] -> ADP [cytosol] + H+ [cytosol] + Phosphate [cytosol] + Phosphatidylethanolamine (ditetradec-7-enoyl, n-C14:1) [periplasm]
   Genes: WP_043084802.1 or WP_043085608.1

206. Phosphatidylethanolamine transport via ABC system (n-C16:0, periplasm)
   ATP [cytosol] + H2O [cytosol] + Phosphatidylethanolamine (dihexadecanoyl, n-C16:0) [cytosol] -> ADP [cytosol] + H+ [cytosol] + Phosphate [cytosol] + Phosphatidylethanolamine (dihexadecanoyl, n-C16:0) [periplasm]
   Genes: WP_043084802.1 or WP_043085608.1

207. Phosphatidylethanolamine transport via ABC system (n-C16:1, periplasm)
   ATP [cytosol] + H2O [cytosol] + Phosphatidylethanolamine (dihexadec-9enoyl, n-C16:1) [cytosol] -> ADP [cytosol] + H+ [cytosol] + Phosphate [cytosol] + Phosphatidylethanolamine (dihexadec-9enoyl, n-C16:1) [periplasm]
   Genes: WP_043084802.1 or WP_043085608.1

208. Phosphatidylethanolamine transport via ABC system (n-C18:0, periplasm)
   ATP [cytosol] + H2O [cytosol] + Phosphatidylethanolamine (dioctadecanoyl, n-C18:0) [cytosol] -> ADP [cytosol] + H+ [cytosol] + Phosphate [cytosol] + Phosphatidylethanolamine (dioctadecanoyl, n-C18:0) [periplasm]
   Genes: WP_043084802.1 or WP_043085608.1

209. Phosphatidylethanolamine transport via ABC system (n-C18:1, periplasm)
   ATP [cytosol] + H2O [cytosol] + Phosphatidylethanolamine (dioctadec-11-enoyl, n-C18:1) [cytosol] -> ADP [cytosol] + H+ [cytosol] + Phosphate [cytosol] + Phosphatidylethanolamine (dioctadec-11-enoyl, n-C18:1) [periplasm]
   Genes: WP_043084802.1 or WP_043085608.1

210. Phosphatidylglycerol transport via ABC system (n-C12:0, periplasm)
   ATP [cytosol] + H2O [cytosol] + Phosphatidylglycerol (didodecanoyl, n-C12:0) [cytosol] -> ADP [cytosol] + H+ [cytosol] + Phosphate [cytosol] + Phosphatidylglycerol (didodecanoyl, n-C12:0) [periplasm]
   Genes: WP_043084802.1 or WP_043085608.1

211. Phosphatidylglycerol transport via ABC system (n-C14:0, periplasm)
   ATP [cytosol] + H2O [cytosol] + Phosphatidylglycerol (ditetradecanoyl, n-C14:0) [cytosol] -> ADP [cytosol] + H+ [cytosol] + Phosphate [cytosol] + Phosphatidylglycerol (ditetradecanoyl, n-C14:0) [periplasm]
   Genes: WP_043084802.1 or WP_043085608.1

212. Phosphatidylglycerol transport via ABC system (n-C14:1, periplasm)
   ATP [cytosol] + H2O [cytosol] + Phosphatidylglycerol (ditetradec-7-enoyl, n-C14:1) [cytosol] -> ADP [cytosol] + H+ [cytosol] + Phosphate [cytosol] + Phosphatidylglycerol (ditetradec-7-enoyl, n-C14:1) [periplasm]
   Genes: WP_043084802.1 or WP_043085608.1

213. Phosphatidylglycerol transport via ABC system (n-C16:0, periplasm)
   ATP [cytosol] + H2O [cytosol] + Phosphatidylglycerol (dihexadecanoyl, n-C16:0) [cytosol] -> ADP [cytosol] + H+ [cytosol] + Phosphate [cytosol] + Phosphatidylglycerol (dihexadecanoyl, n-C16:0) [periplasm]
   Genes: WP_043084802.1 or WP_043085608.1

214. Phosphatidylglycerol transport via ABC system (n-C16:1, periplasm)
   ATP [cytosol] + H2O [cytosol] + Phosphatidylglycerol (dihexadec-9-enoyl, n-C16:1) [cytosol] -> ADP [cytosol] + H+ [cytosol] + Phosphate [cytosol] + Phosphatidylglycerol (dihexadec-9-enoyl, n-C16:1) [periplasm]
   Genes: WP_043084802.1 or WP_043085608.1

215. Phosphatidylglycerol transport via ABC system (n-C18:0, periplasm)
   ATP [cytosol] + H2O [cytosol] + Phosphatidylglycerol (dioctadecanoyl, n-C18:0) [cytosol] -> ADP [cytosol] + H+ [cytosol] + Phosphate [cytosol] + Phosphatidylglycerol (dioctadecanoyl, n-C18:0) [periplasm]
   Genes: WP_043084802.1 or WP_043085608.1

216. Phosphatidylglycerol transport via ABC system (n-C18:1, periplasm)
   ATP [cytosol] + H2O [cytosol] + Phosphatidylglycerol (dioctadec-11-enoyl, n-C18:1) [cytosol] -> ADP [cytosol] + H+ [cytosol] + Phosphate [cytosol] + Phosphatidylglycerol (dioctadec-11-enoyl, n-C18:1) [periplasm]
   Genes: WP_043084802.1 or WP_043085608.1

217. Phosphatidylglycerophosphate transport via ABC system (n-C12:0, periplasm)
   ATP [cytosol] + H2O [cytosol] + Phosphatidylglycerophosphate (didodecanoyl, n-C12:0) [cytosol] -> ADP [cytosol] + H+ [cytosol] + Phosphate [cytosol] + Phosphatidylglycerophosphate (didodecanoyl, n-C12:0) [periplasm]
   Genes: WP_043084802.1 or WP_043085608.1

218. Phosphatidylglycerophosphate transport via ABC system (n-C14:0, periplasm)
   ATP [cytosol] + H2O [cytosol] + Phosphatidylglycerophosphate (ditetradecanoyl, n-C14:0) [cytosol] -> ADP [cytosol] + H+ [cytosol] + Phosphate [cytosol] + Phosphatidylglycerophosphate (ditetradecanoyl, n-C14:0) [periplasm]
   Genes: WP_043084802.1 or WP_043085608.1

219. Phosphatidylglycerophosphate transport via ABC system (n-C14:1, periplasm)
   ATP [cytosol] + H2O [cytosol] + Phosphatidylglycerophosphate (ditetradec-7-enoyl, n-C14:1) [cytosol] -> ADP [cytosol] + H+ [cytosol] + Phosphate [cytosol] + Phosphatidylglycerophosphate (ditetradec-7-enoyl, n-C14:1) [periplasm]
   Genes: WP_043084802.1 or WP_043085608.1

220. Phosphatidylglycerophosphate transport via ABC system (n-C16:0, periplasm)
   ATP [cytosol] + H2O [cytosol] + Phosphatidylglycerophosphate (dihexadecanoyl, n-C16:0) [cytosol] -> ADP [cytosol] + H+ [cytosol] + Phosphate [cytosol] + Phosphatidylglycerophosphate (dihexadecanoyl, n-C16:0) [periplasm]
   Genes: WP_043084802.1 or WP_043085608.1

221. Phosphatidylglycerophosphate transport via ABC system (n-C16:1, periplasm)
   ATP [cytosol] + H2O [cytosol] + Phosphatidylglycerophosphate (dihexadec-9-enoyl, n-C16:1) [cytosol] -> ADP [cytosol] + H+ [cytosol] + Phosphate [cytosol] + Phosphatidylglycerophosphate (dihexadec-9-enoyl, n-C16:1) [periplasm]
   Genes: WP_043084802.1 or WP_043085608.1

222. Phosphatidylglycerophosphate transport via ABC system (n-C18:0, periplasm)
   ATP [cytosol] + H2O [cytosol] + Phosphatidylglycerophosphate (dioctadecanoyl, n-C18:0) [cytosol] -> ADP [cytosol] + H+ [cytosol] + Phosphate [cytosol] + Phosphatidylglycerophosphate (dioctadecanoyl, n-C18:0) [periplasm]
   Genes: WP_043084802.1 or WP_043085608.1

223. Phosphatidylglycerophosphate transport via ABC system (n-C18:1, periplasm)
   ATP [cytosol] + H2O [cytosol] + Phosphatidylglycerophosphate (dioctadec-11-enoyl, n-C18:1) [cytosol] -> ADP [cytosol] + H+ [cytosol] + Phosphate [cytosol] + Phosphatidylglycerophosphate (dioctadec-11-enoyl, n-C18:1) [periplasm]
   Genes: WP_043084802.1 or WP_043085608.1

224. L-phenylalanine reversible transport via proton symport (periplasm)
   H+ [periplasm] + L-Phenylalanine [periplasm] <-> H+ [cytosol] + L-Phenylalanine [cytosol]
   Genes: WP_043080992.1 or pheP or WP_043085978.1 or WP_043086610.1

225. Pantothenate sodium symporter (periplasm)
   Sodium [periplasm] + (R)-Pantothenate [periplasm] -> Sodium [cytosol] + (R)-Pantothenate [cytosol]
   Genes: WP_043080936.1

226. Propanal transport via channel (periplasm)
   Propanal [cytosol] <-> Propanal [periplasm]

227. Na+/Propionate symporter (periplasm)
   Sodium [periplasm] + Propionate (n-C3:0) [periplasm] -> Sodium [cytosol] + Propionate (n-C3:0) [cytosol]
   Genes: putP

228. 3-phenylpropionate transport via proton symport, reversible (periplasm)
   H+ [periplasm] + Phenylpropanoate [periplasm] <-> H+ [cytosol] + Phenylpropanoate [cytosol]
   Genes: WP_043082522.1

229. L-proline transport via ABC system (periplasm)
   ATP [cytosol] + H2O [cytosol] + L-Proline [periplasm] -> ADP [cytosol] + H+ [cytosol] + Phosphate [cytosol] + L-Proline [cytosol]
   Genes: (WP_043082343.1 and proW and proV) or (osmV and osmW and WP_043083851.1) or (osmV and WP_043083851.1 and WP_043083854.1) or (A8H26_RS02075 and WP_043080945.1 and A8H26_RS02090 and A8H26_RS02085)

230. L-proline reversible transport via proton symport (periplasm)
   H+ [periplasm] + L-Proline [periplasm] <-> H+ [cytosol] + L-Proline [cytosol]
   Genes: WP_043081745.1 or WP_043086088.1 or WP_052097957.1

231. L-Prolinylglycine (Pro-Gly) transport via ABC system (periplasm)
   ATP [cytosol] + H2O [cytosol] + L-Prolinylglycine [periplasm] -> ADP [cytosol] + H+ [cytosol] + Phosphate [cytosol] + L-Prolinylglycine [cytosol]
   Genes: dppF and WP_043081103.1 and dppC and dppB and WP_043081106.1

232. Na+/Proline-L symporter (periplasm)
   Sodium [periplasm] + L-Proline [periplasm] -> Sodium [cytosol] + L-Proline [cytosol]
   Genes: WP_043081360.1 or putP

233. Putrescine transport via ABC system (periplasm), EC 3.6.3.31
   ATP [cytosol] + H2O [cytosol] + Putrescine [periplasm] -> ADP [cytosol] + H+ [cytosol] + Phosphate [cytosol] + Putrescine [cytosol]
   Genes: WP_043081376.1 or (phnU and potH and potG and potF) or (WP_043084153.1 and A8H26_RS16280 and WP_043084157.1 and ydcS) or (WP_043084480.1 and WP_043084481.1 and WP_043084485.1 and potA) or (potI and potH and potG and potF)

234. Putrescine/ornithine antiporter (periplasm)
   Ornithine [cytosol] + Putrescine [periplasm] <-> Putrescine [cytosol] + Ornithine [periplasm]
   Genes: WP_043085197.1

235. Arginine/ornithine antiporter (periplasm)
   Ornithine [cytosol] + L-Arginine [periplasm] <-> L-Arginine [cytosol] + Ornithine [periplasm]
   Genes: WP_043083747.1

236. Arginine/agmatine antiport (periplasm)
   Agmatine [cytosol] + L-Arginine [periplasm] <-> L-Arginine [cytosol] + Agmatine [periplasm]
   Genes: WP_043081800.1

237. L-arginine transport out via proton antiport (cytoplasm to periplasm)
   L-Arginine [cytosol] + H+ [periplasm] -> H+ [cytosol] + L-Arginine [periplasm]
   Genes: argO

238. L-arginine transport via ABC system (periplasm), EC 3.6.3.21
   ATP [cytosol] + H2O [cytosol] + L-Arginine [periplasm] -> ADP [cytosol] + L-Arginine [cytosol] + H+ [cytosol] + Phosphate [cytosol]
   Genes: (WP_043082843.1 and A8H26_RS21800) or (A8H26_RS02075 and WP_043080945.1 and A8H26_RS02090 and A8H26_RS02085) or (argT and A8H26_RS22570 and A8H26_RS22565 and hisP) or (A8H26_RS22570 and A8H26_RS22565 and hisP and A8H26_RS14375) or (WP_043084872.1 and WP_043084873.1 and artQ and WP_043084875.1 and WP_043084876.1)

239. Ornithine transport via ABC system (periplasm), EC 3.6.3.21
   ATP [cytosol] + H2O [cytosol] + Ornithine [periplasm] -> ADP [cytosol] + H+ [cytosol] + Ornithine [cytosol] + Phosphate [cytosol]
   Genes: (argT and A8H26_RS22570 and A8H26_RS22565 and hisP) or (A8H26_RS22570 and A8H26_RS22565 and hisP and A8H26_RS14375)

240. Putrescine transport in via proton symport
   H+ [periplasm] + Putrescine [periplasm] -> H+ [cytosol] + Putrescine [cytosol]
   Genes: A8H26_RS20600 or WP_043085197.1

241. D-ribose transport via ABC system (periplasm), EC 3.6.3.17
   ATP [cytosol] + H2O [cytosol] + D-Ribose [periplasm] -> ADP [cytosol] + H+ [cytosol] + Phosphate [cytosol] + D-Ribose [cytosol]
   Genes: WP_043085309.1 or (yjfF and WP_043080730.1 and WP_043080731.1 and WP_043080732.1) or (rbsD and WP_043081456.1 and rbsC and rbsB)

242. L-rhamnose transport via proton symport (periplasm)
   H+ [periplasm] + L-Rhamnose [periplasm] -> H+ [cytosol] + L-Rhamnose [cytosol]
   Genes: WP_043081508.1

243. Salmochelin S4 transport via ABC system periplasm
   ATP [cytosol] + H2O [cytosol] + Salmochelin-S4 [cytosol] -> ADP [cytosol] + H+ [cytosol] + Phosphate [cytosol] + Salmochelin-S4 [periplasm]
   Genes: WP_043086783.1

244. L-serine reversible transport via proton symport (periplasm)
   H+ [periplasm] + L-Serine [periplasm] <-> H+ [cytosol] + L-Serine [cytosol]
   Genes: WP_043082162.1 or A8H26_RS24825

245. L-serine via sodium symport (periplasm)
   Sodium [periplasm] + L-Serine [periplasm] -> Sodium [cytosol] + L-Serine [cytosol]
   Genes: sstT

246. Shikimate transport in via proton symport (periplasm)
   H+ [periplasm] + Shikimate [periplasm] -> H+ [cytosol] + Shikimate [cytosol]
   Genes: WP_043081246.1 or WP_043083032.1

247. Sulfoacetate transport via ABC system (periplasm)
   ATP [cytosol] + H2O [cytosol] + Sulfoacetate [periplasm] -> ADP [cytosol] + H+ [cytosol] + Phosphate [cytosol] + Sulfoacetate [cytosol]
   Genes: (WP_043082618.1 and WP_043083634.1 and WP_043084758.1) or (WP_043084758.1 and ssuC and ssuB)

248. D-tartrate transport via proton symport (3 H) (periplasm)
   3 H+ [periplasm] + D-tartrate [periplasm] -> 3 H+ [cytosol] + D-tartrate [cytosol]
   Genes: WP_043081007.1

249. Taurine transport via ABC system (periplasm), EC 3.6.3.36
   ATP [cytosol] + H2O [cytosol] + Taurine [periplasm] -> ADP [cytosol] + H+ [cytosol] + Phosphate [cytosol] + Taurine [cytosol]
   Genes: WP_043085744.1 and WP_043085746.1 and tauA

250. Thiamine transport via ABC system (periplasm)
   ATP [cytosol] + H2O [cytosol] + Thiamin [periplasm] -> ADP [cytosol] + H+ [cytosol] + Phosphate [cytosol] + Thiamin [cytosol]
   Genes: WP_043086025.1 and WP_043086026.1 and WP_043086027.1

251. Thymidine transport in via proton symport (periplasm)
   H+ [periplasm] + Thymidine [periplasm] <-> H+ [cytosol] + Thymidine [cytosol]
   Genes: A8H26_RS22830

252. Trehalose transport via PEP:Pyr PTS (periplasm), EC 2.7.1.69
   Phosphoenolpyruvate [cytosol] + Trehalose [periplasm] -> Pyruvate [cytosol] + Alpha,alpha'-Trehalose 6-phosphate [cytosol]
   Genes: (ptsH and crr and WP_043086269.1) or (ptsH and crr and ptsI and WP_043086269.1)

253. L-tryptophan reversible transport via proton symport (periplasm)
   H+ [periplasm] + L-Tryptophan [periplasm] <-> H+ [cytosol] + L-Tryptophan [cytosol]
   Genes: WP_043080858.1 or WP_043085978.1 or WP_043086610.1

254. L-tyrosine reversible transport via proton symport (periplasm)
   H+ [periplasm] + L-Tyrosine [periplasm] <-> H+ [cytosol] + L-Tyrosine [cytosol]
   Genes: WP_043080992.1 or tyrP or pheP or WP_043085978.1 or WP_043086610.1

255. UHBZ1t LPAREN pp RPAREN
   H+ [periplasm] + 4-Hydroxybenzoate [periplasm] <-> 4-Hydroxybenzoate [cytosol] + H+ [cytosol]
   Genes: WP_043081031.1

256. Uracil transport in via proton symport (periplasm)
   H+ [periplasm] + Uracil [periplasm] -> H+ [cytosol] + Uracil [cytosol]
   Genes: WP_043082568.1 or WP_043084637.1

257. Urea transport via facilitate diffusion (periplasm)
   Urea [periplasm] <-> Urea [cytosol]
   Genes: A8H26_RS04665

258. Uridine transport in via proton symport (periplasm)
   H+ [periplasm] + Uridine [periplasm] <-> H+ [cytosol] + Uridine [cytosol]
   Genes: A8H26_RS22830

259. L-valine transport via ABC system (periplasm)
   ATP [cytosol] + H2O [cytosol] + L-Valine [periplasm] -> ADP [cytosol] + H+ [cytosol] + Phosphate [cytosol] + L-Valine [cytosol]
   Genes: (A8H26_RS02075 and WP_043080945.1 and A8H26_RS02090 and A8H26_RS02085) or (livF and WP_043080972.1 and A8H26_RS02285 and WP_043080974.1 and WP_043080977.1)

260. L-valine reversible transport via proton symport (periplasm)
   H+ [periplasm] + L-Valine [periplasm] <-> H+ [cytosol] + L-Valine [cytosol]
   Genes: brnQ

261. Xanthine transport in via proton symport (periplasm)
   H+ [periplasm] + Xanthine [periplasm] -> H+ [cytosol] + Xanthine [cytosol]
   Genes: A8H26_RS04650

262. D-xylose transport via ABC system (periplasm)
   ATP [cytosol] + H2O [cytosol] + D-Xylose [periplasm] -> ADP [cytosol] + H+ [cytosol] + Phosphate [cytosol] + D-Xylose [cytosol]
   Genes: WP_043081041.1 and A8H26_RS02710 and WP_043086307.1

263. L-arabinose transport via ABC system (periplasm), EC 3.6.3.17
   ATP [cytosol] + H2O [cytosol] + L-Arabinose [periplasm] -> ADP [cytosol] + L-Arabinose [cytosol] + H+ [cytosol] + Phosphate [cytosol]
   Genes: WP_043083274.1 and araG and araH

264. L-arabinose transport via proton symport (periplasm)
   L-Arabinose [periplasm] + H+ [periplasm] <-> L-Arabinose [cytosol] + H+ [cytosol]
   Genes: WP_043085407.1

265. L-arabinose transport via proton antiport (periplasm)
   L-Arabinose [cytosol] + H+ [periplasm] -> H+ [cytosol] + L-Arabinose [periplasm]
   Genes: WP_043083950.1

266. Lysine/Cadaverine antiporter (periplasm)
   1,5-Diaminopentane [cytosol] + H+ [periplasm] + L-Lysine [periplasm] -> H+ [cytosol] + L-Lysine [cytosol] + 1,5-Diaminopentane [periplasm]
   Genes: WP_043081800.1 or cadB

267. L-lysine transport out via proton antiport (cytoplasm to periplasm)
   L-Lysine [cytosol] + H+ [periplasm] -> H+ [cytosol] + L-Lysine [periplasm]
   Genes: argO

268. L-lysine transport via ABC system (periplasm), EC 3.6.3.21
   ATP [cytosol] + H2O [cytosol] + L-Lysine [periplasm] -> ADP [cytosol] + H+ [cytosol] + L-Lysine [cytosol] + Phosphate [cytosol]
   Genes: (WP_043082843.1 and A8H26_RS21800) or (argT and A8H26_RS22570 and A8H26_RS22565 and hisP) or (A8H26_RS22570 and A8H26_RS22565 and hisP and A8H26_RS14375)

269. L-lysine transport in via proton symport (periplasm)
   H+ [periplasm] + L-Lysine [periplasm] -> H+ [cytosol] + L-Lysine [cytosol]
   Genes: A8H26_RS21795

270. L-cysteine export via ABC system (cytoplasm to periplasm), EC 3.6.3.21
   ATP [cytosol] + L-Cysteine [cytosol] + H2O [cytosol] -> ADP [cytosol] + H+ [cytosol] + Phosphate [cytosol] + L-Cysteine [periplasm]
   Genes: WP_043084840.1 and WP_043084841.1

271. L-cysteine uptake via ABC system (periplasm), EC 3.6.3.21
   ATP [cytosol] + H2O [cytosol] + L-Cysteine [periplasm] -> ADP [cytosol] + L-Cysteine [cytosol] + H+ [cytosol] + Phosphate [cytosol]
   Genes: tcyJ and WP_043083252.1 and tcyN

272. L-cysteine export via facilitated transport
   L-Cysteine [cytosol] -> L-Cysteine [periplasm]
   Genes: WP_043081529.1 or eamA

273. D-arabinose transport via ABC system (periplasm)
   ATP [cytosol] + H2O [cytosol] + D Arabinose [periplasm] -> ADP [cytosol] + H+ [cytosol] + Phosphate [cytosol] + D Arabinose [cytosol]
   Genes: (WP_043081203.1 and WP_043083274.1 and araH) or (WP_043083274.1 and araG and araH)

274. D-arabinose transport via proton antiport (periplasm)
   H+ [periplasm] + D Arabinose [cytosol] -> H+ [cytosol] + D Arabinose [periplasm]
   Genes: WP_043083950.1 or WP_043086007.1

275. D-arabinose transport via proton symport (periplasm)
   H+ [periplasm] + D Arabinose [periplasm] -> H+ [cytosol] + D Arabinose [cytosol]
   Genes: WP_043085407.1 or holC

276. Formate transport via proton symport (uptake only, periplasm)
   Formate [periplasm] + H+ [periplasm] -> Formate [cytosol] + H+ [cytosol]
   Genes: WP_073971318.1

277. Formate transport via diffusion (cytoplasm to periplasm)
   Formate [cytosol] -> Formate [periplasm]
   Genes: WP_073971318.1

278. Oxalate:Formate antiporter (periplasm)
   Formate [cytosol] + Oxalate [periplasm] <-> Oxalate [cytosol] + Formate [periplasm]
   Genes: A8H26_RS02590

279. Glutathione export via ABC system (cytoplasm to periplasm)
   ATP [cytosol] + Reduced glutathione [cytosol] + H2O [cytosol] -> ADP [cytosol] + H+ [cytosol] + Phosphate [cytosol] + Reduced glutathione [periplasm]
   Genes: WP_043085606.1 or (WP_043084840.1 and WP_043084841.1)

280. Reduced glutathione via ABC system (periplasm)
   ATP [cytosol] + H2O [cytosol] + Reduced glutathione [periplasm] -> ADP [cytosol] + Reduced glutathione [cytosol] + H+ [cytosol] + Phosphate [cytosol]
   Genes: WP_043084932.1 and WP_043084933.1 and WP_043084934.1 and WP_043084935.1

281. Indole transport via proton symport, irreversible (periplasm)
   H+ [cytosol] + Indole [cytosol] -> H+ [periplasm] + Indole [periplasm]
   Genes: WP_043082009.1 or acrA or (WP_043081765.1 and WP_043082009.1) or (WP_043082008.1 and WP_043082009.1) or (tolC and WP_043082008.1 and WP_043082009.1)

282. Indole transport via proton symport, reversible (periplasm)
   H+ [periplasm] + Indole [periplasm] <-> H+ [cytosol] + Indole [cytosol]
   Genes: WP_043080858.1

283. Lactose transport via proton aniport (periplasm)
   Lactose [cytosol] + H+ [periplasm] -> H+ [cytosol] + Lactose [periplasm]
   Genes: WP_043082832.1 or WP_043083950.1 or WP_043086020.1

284. Lactose transport via proton symport (periplasm)
   H+ [periplasm] + Lactose [periplasm] <-> H+ [cytosol] + Lactose [cytosol]
   Genes: WP_043081500.1 or WP_043082143.1

285. Melibiose transport in via symport (periplasm)
   H+ [periplasm] + Melibiose [periplasm] -> H+ [cytosol] + Melibiose [cytosol]
   Genes: WP_043083313.1

286. Melibiose transport in via antiport (periplasm)
   Melibiose [cytosol] + H+ [periplasm] -> H+ [cytosol] + Melibiose [periplasm]
   Genes: WP_043083950.1

287. Spermidine transport via ABC system (periplasm), EC 3.6.3.31
   ATP [cytosol] + H2O [cytosol] + Spermidine [periplasm] -> ADP [cytosol] + H+ [cytosol] + Phosphate [cytosol] + Spermidine [cytosol]
   Genes: (WP_043084153.1 and A8H26_RS16280 and WP_043084157.1 and ydcS) or (WP_043084480.1 and WP_043084481.1 and WP_043084485.1 and potA)

288. Spermidine transport out via proton antiport (periplasm)
   Spermidine [cytosol] + H+ [periplasm] -> H+ [cytosol] + Spermidine [periplasm]
   Genes: mdtJ and mdtI

289. L-threonine transport via ABC system (periplasm)
   ATP [cytosol] + H2O [cytosol] + L-Threonine [periplasm] -> ADP [cytosol] + H+ [cytosol] + Phosphate [cytosol] + L-Threonine [cytosol]
   Genes: livF and WP_043080972.1 and A8H26_RS02285 and WP_043080974.1 and WP_043080977.1

290. L-threonine efflux transport via proton antiport (periplasm)
   L-Threonine [cytosol] + H+ [periplasm] -> H+ [cytosol] + L-Threonine [periplasm]
   Genes: rhtC or WP_043085017.1

291. L-threonine  via sodium symport (periplasm)
   Sodium [periplasm] + L-Threonine [periplasm] -> Sodium [cytosol] + L-Threonine [cytosol]
   Genes: sstT

Subsystem: Transport, Inner Membrane